Thecc1EG034993 targets
Theobroma cacao, PlantRegMap

Method: promoter scan with the factor's binding motif, no further support

Genes with the motif in their promoter (264):
Thecc1EG039407 Thecc1EG045615 Thecc1EG033346 Thecc1EG025808 Thecc1EG015855 Thecc1EG025156 Thecc1EG032005 Thecc1EG021931 Thecc1EG024145 Thecc1EG025763 Thecc1EG025022 Thecc1EG007349 Thecc1EG008127 Thecc1EG005000 Thecc1EG042278 Thecc1EG045111 Thecc1EG022407 Thecc1EG041942 Thecc1EG036292 Thecc1EG011358 Thecc1EG011893 Thecc1EG014499 Thecc1EG042331 Thecc1EG024924 Thecc1EG005603
Thecc1EG033102 Thecc1EG015750 Thecc1EG007436 Thecc1EG003855 Thecc1EG005763 Thecc1EG027787 Thecc1EG031368 Thecc1EG029808 Thecc1EG011815 Thecc1EG023671 Thecc1EG045335 Thecc1EG046884 Thecc1EG041515 Thecc1EG036480 Thecc1EG003328 Thecc1EG021387 Thecc1EG022528 Thecc1EG007213 Thecc1EG033853 Thecc1EG026619 Thecc1EG039421 Thecc1EG026967 Thecc1EG031418 Thecc1EG026758 Thecc1EG008340
Thecc1EG007061 Thecc1EG022506 Thecc1EG007928 Thecc1EG045402 Thecc1EG025002 Thecc1EG009244 Thecc1EG008343 Thecc1EG025054 Thecc1EG016924 Thecc1EG027410 Thecc1EG041892 Thecc1EG041516 Thecc1EG010737 Thecc1EG025039 Thecc1EG038810 Thecc1EG006588 Thecc1EG043966 Thecc1EG044134 Thecc1EG032364 Thecc1EG006293 Thecc1EG018364 Thecc1EG029960 Thecc1EG033915 Thecc1EG034443 Thecc1EG000946
Thecc1EG011175 Thecc1EG026187 Thecc1EG042587 Thecc1EG022089 Thecc1EG042912 Thecc1EG043683 Thecc1EG020744 Thecc1EG042253 Thecc1EG042815 Thecc1EG007302 Thecc1EG031378 Thecc1EG016206 Thecc1EG005838 Thecc1EG036773 Thecc1EG010250 Thecc1EG038088 Thecc1EG000019 Thecc1EG013723 Thecc1EG015175 Thecc1EG015688 Thecc1EG043359 Thecc1EG018686 Thecc1EG031420 Thecc1EG014277 Thecc1EG016478
Thecc1EG015234 Thecc1EG035348 Thecc1EG012789 Thecc1EG046978 Thecc1EG037188 Thecc1EG030142 Thecc1EG042423 Thecc1EG041218 Thecc1EG024626 Thecc1EG030447 Thecc1EG022278 Thecc1EG007709 Thecc1EG015031 Thecc1EG026744 Thecc1EG034522 Thecc1EG016319 Thecc1EG014589 Thecc1EG038327 Thecc1EG022198 Thecc1EG031735 Thecc1EG027352 Thecc1EG026904 Thecc1EG028329 Thecc1EG031184 Thecc1EG020635
Thecc1EG019141 Thecc1EG002123 Thecc1EG027265 Thecc1EG037693 Thecc1EG030434 Thecc1EG045049 Thecc1EG010075 Thecc1EG033736 Thecc1EG040868 Thecc1EG036204 Thecc1EG007394 Thecc1EG016740 Thecc1EG037289 Thecc1EG016105 Thecc1EG000883 Thecc1EG046941 Thecc1EG007071 Thecc1EG026343 Thecc1EG040985 Thecc1EG037196 Thecc1EG024064 Thecc1EG004270 Thecc1EG011953 Thecc1EG016465 Thecc1EG018914
Thecc1EG026186 Thecc1EG036359 Thecc1EG012220 Thecc1EG027848 Thecc1EG000590 Thecc1EG032303 Thecc1EG010761 Thecc1EG010524 Thecc1EG003981 Thecc1EG007437 Thecc1EG038745 Thecc1EG037684 Thecc1EG046412 Thecc1EG020205 Thecc1EG003987 Thecc1EG027293 Thecc1EG008881 Thecc1EG036964 Thecc1EG005318 Thecc1EG046409 Thecc1EG015946 Thecc1EG020066 Thecc1EG003333 Thecc1EG004549 Thecc1EG014364
Thecc1EG015522 Thecc1EG030872 Thecc1EG029373 Thecc1EG012023 Thecc1EG000324 Thecc1EG037459 Thecc1EG034726 Thecc1EG011709 Thecc1EG004993 Thecc1EG042047 Thecc1EG032351 Thecc1EG012024 Thecc1EG041673 Thecc1EG028445 Thecc1EG010512 Thecc1EG034053 Thecc1EG020956 Thecc1EG016900 Thecc1EG003980 Thecc1EG028755 Thecc1EG035208 Thecc1EG005103 Thecc1EG028713 Thecc1EG019982 Thecc1EG021105
Thecc1EG041620 Thecc1EG015898 Thecc1EG027550 Thecc1EG026743 Thecc1EG007853 Thecc1EG020406 Thecc1EG019447 Thecc1EG025437 Thecc1EG005059 Thecc1EG043081 Thecc1EG024578 Thecc1EG020636 Thecc1EG032189 Thecc1EG015694 Thecc1EG011478 Thecc1EG024241 Thecc1EG034314 Thecc1EG041621 Thecc1EG016897 Thecc1EG006860 Thecc1EG040742 Thecc1EG013820 Thecc1EG047083 Thecc1EG011238 Thecc1EG042467
Thecc1EG001897 Thecc1EG014930 Thecc1EG041737 Thecc1EG012767 Thecc1EG031772 Thecc1EG004046 Thecc1EG041114 Thecc1EG011541 Thecc1EG043423 Thecc1EG045446 Thecc1EG028778 Thecc1EG007414 Thecc1EG002333 Thecc1EG008138 Thecc1EG006027 Thecc1EG008318 Thecc1EG021932 Thecc1EG039837 Thecc1EG004686 Thecc1EG042590 Thecc1EG046853 Thecc1EG007473 Thecc1EG037835 Thecc1EG012861 Thecc1EG022423
Thecc1EG030435 Thecc1EG039796 Thecc1EG000950 Thecc1EG029765 Thecc1EG030851 Thecc1EG025263 Thecc1EG011802 Thecc1EG044307 Thecc1EG013118 Thecc1EG041984 Thecc1EG011643 Thecc1EG030790 Thecc1EG020871 Thecc1EG034554
